Pentose and glucuronate interconversion in Polaribacter butkevichii

Class: Carbohydrate metabolism. Proteins placed by automatic annotation (unreviewed entries).

Member: glucuronate isomerase (EC 5.3.1.12). Genes: uxaC (BTO14_05165, A0A2P6CCQ0)
  D-glucuronate = D-fructuronate [RHEA:13049]
  aldehydo-D-galacturonate = keto-D-tagaturonate [RHEA:27702]
Member: mannonate dehydratase (EC 4.2.1.8). Genes: uxuA (BTO14_04835, A0A2P6CCJ5)
  D-mannonate = 2-dehydro-3-deoxy-D-gluconate + H2O [RHEA:20097]
Member: glucuronate isomerase (EC 5.3.1.12). Genes: uxaC (BTO14_05020, A0A2P6CCL9)
  aldehydo-D-galacturonate = keto-D-tagaturonate [RHEA:27702]
  D-glucuronate = D-fructuronate [RHEA:13049]
